Organism: Fusarium culmorum. Proteins placed by automatic annotation (unreviewed entries).

Sub-pathway: S-adenosyl-L-methionine from L-methionine
Step 1 of 1: methionine adenosyltransferase (EC 2.5.1.6). Genes: FCULG_00003045 (A0A2T4HAJ6)
  L-methionine + ATP + H2O = S-adenosyl-L-methionine + phosphate + diphosphate [RHEA:21080]

Not placed at a step:
Other members. Genes: FCULG_00008589 (A0A2T4H1W8)

Pathway: S-adenosyl-L-methionine biosynthesis (amino-acid biosynthesis) in Fusarium culmorum.
